# CXCL11
Organism: Homo sapiens
Evidence: text mining, prediction, high-throughput screens or automatic expansion of pathway diagrams; not curated as such by hand
Identifier: O14625
Protein name: C-X-C motif chemokine 11

Text-mined or predicted regulation:
1. PPARG (Peroxisome proliferator-activated receptor gamma) represses transcription of CXCL11 [GEREDB; PMID 10843708]
2. TBPL1 (TATA box-binding protein-like 1) induces transcription of CXCL11 [ExTRI; PMID 21859854]
3. Transcription factors without a cited paper, each regulates transcription of CXCL11: PCGF2 [ReMap, DoRothEA confidence D]